phaeogem Undaria pinnatifida: cholesterol biosynthesis (diatoms)
Organism: Undaria pinnatifida
6 reactions and 10 genes.

reaction | equation | compartment | EC | gene rule | PMID
cycloeucalenol lyase (cyclopropane-decyclizing) | 31-norcycloartenol => 4α,14α-dimethyl-5α-cholesta-8,24-dien-3β-ol | cytosol | - | UNPIN0042CG0230 | -
sterol,NADPH:oxygen oxidoreductase (14-methyl cleaving) | 3 dioxygen + 3 a reduced [NADPH-hemoprotein reductase] + 4α,14α-dimethyl-5α-cholesta-8,24-dien-3β-ol => 4 H2O + 3 an oxidized [NADPH-hemoprotein reductase] + H+ + 4α-methyl-5α-cholesta-8,14,24-trien-3β-ol + formate | cytosol | - | UNPIN0136CG0250 | -
sterol,NADPH:oxygen oxidoreductase (14-methyl cleaving) | 4α-methyl-5α-cholesta-8,14,24-trien-3β-ol + NADPH + H+ => 4α-methyl-zymosterol + NADP+ | cytosol | - | UNPIN0125CG0290 | -
4-methylsterol monooxygenase | 4α-methyl-zymosterol + 3 dioxygen + 6 a ferrocytochrome b5 + 5 H+ => 4α-carboxy-5α-cholesta-8,24-dien-3β-ol + 6 a ferricytochrome b5 + 4 H2O | cytosol | - | UNPIN0655CG0130 and UNPIN0018CG0440 | -
RXN-11887 | 5α-cholesta-7,24-dien-3β-ol + 2 a ferrocytochrome b5 + dioxygen + 2 H+ => 7-dehydrodesmosterol + 2 a ferricytochrome b5 + 2 H2O | cytosol | - | (UNPIN0088CG0370) or (UNPIN0284CG0130) | -
RXN66-27 | 7-dehydrodesmosterol + NADPH + H+ => desmosterol + NADP+ | cytosol | - | (UNPIN0544CG0040) or (UNPIN0485CG0130) or (UNPIN0485CG0120 and UNPIN0485CG0130) or (UNPIN0485CG0120) | -